# Vesicle trafficking > endocytic trafficking > ESCRT-mediated sorting > ESCRT-I complex

Organism: Setaria viridis
Source: MapMan bin assignment (PLAZA 5.0)

Vesicle trafficking > endocytic trafficking > ESCRT-mediated sorting > ESCRT-I complex > component VPS23 (1):
- LOC117841707 (protein ELC)

Vesicle trafficking > endocytic trafficking > ESCRT-mediated sorting > ESCRT-I complex > component VPS28 (1):
- LOC117857991 (vacuolar protein sorting-associated protein 28 homolog 1)

Vesicle trafficking > endocytic trafficking > ESCRT-mediated sorting > ESCRT-I complex > component VPS37 (2):
- LOC117840765 (vacuolar protein-sorting-associated protein 37 homolog 1)
- LOC117847887 (vacuolar protein-sorting-associated protein 37 homolog 1)

Vesicle trafficking > endocytic trafficking > ESCRT-mediated sorting > ESCRT-I complex > auxiliary VPS23-interacting component SH3P2 (2):
LOC117836450, LOC117865178

Identifier: 22.4.1.1
Parent bin: Vesicle trafficking > endocytic trafficking > ESCRT-mediated sorting
Child terms with annotated genes: Vesicle trafficking > endocytic trafficking > ESCRT-mediated sorting > ESCRT-I complex > component VPS23 (1); Vesicle trafficking > endocytic trafficking > ESCRT-mediated sorting > ESCRT-I complex > component VPS28 (1); Vesicle trafficking > endocytic trafficking > ESCRT-mediated sorting > ESCRT-I complex > component VPS37 (2); Vesicle trafficking > endocytic trafficking > ESCRT-mediated sorting > ESCRT-I complex > auxiliary VPS23-interacting component SH3P2 (2)
